# Protein homeostasis > proteolysis > serine-type peptidase activities > mitochondrion Clp-type protease complex

Organism: Hordeum vulgare
Source: MapMan bin assignment (PLAZA 5.0)

Protein homeostasis > proteolysis > serine-type peptidase activities > mitochondrion Clp-type protease complex > proteolytic component ClpP2 (1):
Horvu_MOREX_7H01G078500

Protein homeostasis > proteolysis > serine-type peptidase activities > mitochondrion Clp-type protease complex > chaperone component ClpX (3):
Horvu_MOREX_6H01G278500, Horvu_MOREX_3H01G563200, Horvu_MOREX_1H01G524000

Identifier: 19.4.2.8
Parent bin: Protein homeostasis > proteolysis > serine-type peptidase activities
Child terms with annotated genes: Protein homeostasis > proteolysis > serine-type peptidase activities > mitochondrion Clp-type protease complex > proteolytic component ClpP2 (1); Protein homeostasis > proteolysis > serine-type peptidase activities > mitochondrion Clp-type protease complex > chaperone component ClpX (3)
